Organism: Avicennia marina
Source: MapMan bin assignment (PLAZA 5.0)

Genes assigned to this bin (1):
- MSTRG.554

MapMan bin: Vesicle trafficking > post-Golgi trafficking > vesicle tethering > RAB5-RAB7-dependent pathway > RAB5 plant-specific effector (PUF2)
Identifier: 22.3.4.5.4
Parent bin: Vesicle trafficking > post-Golgi trafficking > vesicle tethering > RAB5-RAB7-dependent pathway
